Pyruvate metabolism in Cephaloticoccus primus CAG34
Subsystem of EMBL GEMs Cephaloticoccus primus CAG34, a genome-scale metabolic model of Cephaloticoccus primus CAG34. It holds 6 reactions and 3 genes.
The model file names no subsystems; reactions are grouped by the subsystem or pathway that their identifiers have in BiGG, VMH, KEGG or MetaCyc, so a group may be only a fragment of its pathway.

reaction | equation | compartment | EC | gene rule | PMID
Acetate kinase | Acetate + ATP ⇌ Acetyl phosphate + ADP | cytosol | 2.7.2.15 | - | -
Acetyl-CoA synthetase | Acetate + ATP + CoA → Acetyl-CoA + AMP + Diphosphate | cytosol | 6.2.1.1 | WP_068629277.1 or WP_082780936.1 | -
Alcohol dehydrogenase (ethanol) | Ethanol + NAD+ ⇌ Acetaldehyde + H+ + NADH | cytosol | 1.1.1.71 | - | -
Aldose reductase (acetol) | Acetol + H+ + NADPH → (S)-Propane-1,2-diol + NADP+ | cytosol | - | - | -
(S)-Malate:(acceptor) oxidoreductase | FAD + L-Malate → FADH2 + Oxaloacetate | cytosol | 1.1.5.4 | WP_068629063.1 | -
Lactate racemase | L-Lactate ⇌ D-Lactate | cytosol | 5.1.2.1 | - | -